A KEGG organism pathway
Organism: Thermanaerosceptrum fracticalcis (Prokaryotes > Bacteria > Clostridia > Thermanaerosceptrum)
Derived from the reference map by orthology, which does not show that the pathway is active here.

[Reactions]
- Phenol => 4-Hydroxybenzoate. 4-Hydroxybenzoate <=> Phenol + CO2 (R01238, EC 4.1.1.61). Catalysed by flavin prenyltransferase: BR63_07750.
- 3-Hydroxy-5-oxohexanoate => 3-Hydroxy-5-oxohexanoyl-CoA. 3-Hydroxy-5-oxohexanoate + Acetyl-CoA <=> 3-Hydroxy-5-oxohexanoyl-CoA + Acetate (R07832, EC 2.8.3.8). Catalysed by acetate CoA/acetoacetate CoA-transferase alpha subunit: atoD (BR63_08065), BR63_17735; acetate CoA/acetoacetate CoA-transferase beta subunit: BR63_08070, BR63_17740.

Name of this pathway: Aminobenzoate degradation - Thermanaerosceptrum fracticalcis
KEGG pathway tfr00627
Class: Metabolism > Xenobiotics biodegradation and metabolism
